Pathway: Ubiquinone and other terpenoid-quinone biosynthesis - Vidua chalybeata (village indigobird)
KEGG pathway vcha00130
Organism: Vidua chalybeata (village indigobird) (Eukaryotes > Animals > Birds > Passeriformes)
Projected from a reference pathway through KEGG orthologs, so not all of it need apply to this organism.
Only part of this genome's gene assignments is listed here.
Class: Metabolism > Metabolism of cofactors and vitamins

[Reactions]
4-Hydroxybenzoate + all-trans-Polyprenyl diphosphate => 4-Hydroxy-3-polyprenylbenzoate. all-trans-Polyprenyl diphosphate + 4-Hydroxybenzoate <=> 4-Hydroxy-3-polyprenylbenzoate + Diphosphate (R05000, EC 2.5.1.39). Catalysed by 4-hydroxybenzoate polyprenyltransferase: COQ2 (128787512).
3-Methoxy-4-hydroxy-5-polyprenylbenzoate => 2-Polyprenyl-6-methoxyphenol. 3-Methoxy-4-hydroxy-5-polyprenylbenzoate <=> 2-Polyprenyl-6-methoxyphenol + CO2 (R08772, EC 4.1.1.130). Catalysed by 4-hydroxy-3-methoxy-5-polyprenylbenzoate decarboxylase: COQ4 (128798524).
2-Polyprenyl-3-methyl-6-methoxy-1,4-benzoquinone => 2-Polyprenyl-3-methyl-5-hydroxy-6-methoxy-1,4-benzoquinone. 2-Polyprenyl-3-methyl-6-methoxy-1,4-benzoquinone + NADH + Oxygen <=> 2-Polyprenyl-3-methyl-5-hydroxy-6-methoxy-1,4-benzoquinone + NAD+ + H2O (R13408, EC 1.14.13.253). Catalysed by 3-demethoxyubiquinone 3-hydroxylase (NADH): COQ7 (128796141).
Vitamin K1 epoxide => Phylloquinone. Phylloquinone + Oxidized dithiothreitol + H2O <=> Vitamin K1 epoxide + Dithiothreitol (R03511, EC 1.17.4.4). Catalysed by vitamin-K-epoxide reductase (warfarin-sensitive): VKORC1L1 (128798002).
2,3-Epoxymenaquinone => Menaquinone. 2,3-Epoxymenaquinone + Dithiothreitol <=> Menaquinone + Oxidized dithiothreitol + H2O (R09992, EC 1.17.4.4). Catalysed by vitamin-K-epoxide reductase (warfarin-sensitive): VKORC1L1.
L-Tyrosine => 3-(4-Hydroxyphenyl)pyruvate. L-Tyrosine + 2-Oxoglutarate <=> 3-(4-Hydroxyphenyl)pyruvate + L-Glutamate (R00734, EC 2.6.1.5). Catalysed by tyrosine aminotransferase: TAT (128793398).

[Modules complete in this genome]
Ubiquinone biosynthesis, eukaryotes, 4-hydroxybenzoate + polyprenyl-PP => ubiquinone (M00128)
